# Protein modification > phosphorylation > TKL protein kinase superfamily > LRR-X protein kinase families > protein kinase (LRR-Xc)

Organism: Quercus lobata
Source: MapMan bin assignment (PLAZA 5.0)

Genes assigned to this bin (2):
- LOC115953298 (Leucine-rich repeat protein kinase family protein)
- LOC115975410 (leucine-rich repeat transmembrane protein kinase family protein)

Identifier: 18.4.1.10.3
Parent bin: Protein modification > phosphorylation > TKL protein kinase superfamily > LRR-X protein kinase families
